Cell wall organisation > hemicellulose > arabinogalactan > biosynthesis
Elaeis guineensis, MapMan bin assignment (PLAZA 5.0)

Identifier: 21.2.5.1
Parent bin: Cell wall organisation > hemicellulose > arabinogalactan
Child terms with annotated genes: Cell wall organisation > hemicellulose > arabinogalactan > biosynthesis > beta-1,3-galactosyltransferase (8); Cell wall organisation > hemicellulose > arabinogalactan > biosynthesis > beta-1,6-galactosyltransferase (3); Cell wall organisation > hemicellulose > arabinogalactan > biosynthesis > beta-1,6-glucuronosyltransferase (2); Cell wall organisation > hemicellulose > arabinogalactan > biosynthesis > beta-1,3-arabinofuranosyltransferase (RAY) (1)

Cell wall organisation > hemicellulose > arabinogalactan > biosynthesis > beta-1,3-galactosyltransferase (8):
- p5.00_sc00001_p0064
- p5.00_sc00001_p0852
- p5.00_sc00038_p0059
- p5.00_sc00050_p0033
- p5.00_sc00101_p0068
- p5.00_sc00107_p0011
- p5.00_sc00263_p0011
- p5.00_sc13120_p0001

Cell wall organisation > hemicellulose > arabinogalactan > biosynthesis > beta-1,6-galactosyltransferase (3):
p5.00_sc00156_p0001, p5.00_sc00389_p0019, p5.00_sc01754_p0001

Cell wall organisation > hemicellulose > arabinogalactan > biosynthesis > beta-1,6-glucuronosyltransferase (2):
- p5.00_sc00069_p0087
- p5.00_sc00027_p0115

Cell wall organisation > hemicellulose > arabinogalactan > biosynthesis > beta-1,3-arabinofuranosyltransferase (RAY) (1):
- p5.00_sc02906_p0001
